L-kynurenine degradation in Amorphotheca resinae ATCC 22711

Class: Amino-acid degradation. Proteins placed by automatic annotation (unreviewed entries).

Sub-pathway: L-alanine and anthranilate from L-kynurenine
Step 1 of 1: kynureninase (EC 3.7.1.3). Genes: BNA5 (M430DRAFT_53142, A0A2T3ASX9)
  3-hydroxy-L-kynurenine + H2O = 3-hydroxyanthranilate + L-alanine + H(+) [RHEA:25143]
  L-kynurenine + H2O = anthranilate + L-alanine + H(+) [RHEA:16813]
